Reactions with no subsystem in Coprobacter sp. CIM:MAG 570 (metagenomic species pangenome msp_0415) (part 2 of 3)
Subsystem of Gut microbiome atlas model msp_0415, a genome-scale metabolic model of Coprobacter sp. CIM:MAG 570 (metagenomic species pangenome msp_0415). It holds 527 reactions.

167. D-Mannose-6-phosphate ketol-isomerase, EC 5.3.1.8
   D-mannose-6-phosphate <=> D-fructose-6-phosphate  (cytosol)

168. 1L-myo-Inositol-1-phosphate lyase (isomerizing), EC 5.5.1.4
   Inositol 1-phosphate <=> D-glucose-6-phosphate  (cytosol)

169. Glycerophosphodiester glycerophosphohydrolase, EC 3.1.4.46
   H2O + Glycerophosphodiester => Alcohol + Glycerol-3-phosphate  (cytosol)

170. thiol-containing-reductant:hydroperoxide oxidoreductase, EC 1.11.1.15
   H2O + Alcohol + R-S-S-R => 2 RSH + ROOH  (cytosol)

171. thiol-containing-reductant:hydroperoxide oxidoreductase, EC 1.11.1.15
   2 RSH + ROOH <=> H2O + ROH + R-S-S-R  (cytosol)

172. Glycerone phosphate phosphohydrolase (alkaline optimum), EC 3.1.3.1
   H2O + Glycerone-phosphate => Phosphate + H+ + Glycerone  (cytosol)

173. Dethiobiotin:sulfur sulfurtransferase, EC 2.8.1.6
   2 S + Dethiobiotin => BIOT + H2S  (cytosol)

174. Biotin:apo-[acetyl-CoA:carbondioxide ligase (ADP-forming)] ligase, EC 6.3.4.15
   ATP + H+ + BIOT + Apo-[acetyl-CoA carboxylase] => PPi + AMP + Holo-[acetyl-CoA carboxylase]  (cytosol)

175. protein N6-(octanoyl)lysine:sulfur sulfurtransferase, EC 2.8.1.8
   2 S-Adenosyl-L-methionine + 2 H2S + Protein N6-(octanoyl)lysine => 2 L-Methionine + 2 5'-Deoxyadenosine + Protein N6-(lipoyl)lysine  (cytosol)

176. Formate acetyltransferase-glycine, EC 1.97.1.4
   S-Adenosyl-L-methionine + Dihydroflavodoxin + [Formate C-acetyltransferase]-glycine <=> L-Methionine + 5'-Deoxyadenosine + Flavodoxin semiquinone + [Formate C-acetyltransferase]-glycin-2-yl radical  (cytosol)

177. L-methionine:thioredoxin-disulfide S-oxidoreductase, EC 1.8.4.11, 1.8.4.13
   H2O + L-Methionine + trdox <=> trdrd + L-Methionine (S)-S-oxide  (cytosol)

178. cysteine synthase (Thiosulfate), EC 4.2.99.8, 2.5.1.47, 2.5.1.49
   H2S2O3 + O-Acetyl-L-serine + trdrd => Acetate + Sulfite + L-Cysteine + trdox  (cytosol)

179. O-Acetylhomoserine succinate-lyase (adding cysteine), EC 2.5.1.48
   Selenocysteine + O-Acetylhomoserine <=> Acetate + H+ + Selenocystathionine  (cytosol)

180. Selenocystathionine Lysteine-lyase (deaminating), EC 4.4.1.1
   H2O + Selenocystathionine <=> NH3 + 2-Oxobutyrate + Selenocysteine  (cytosol)

181. O-Succinyl-L-homoserine succinate-lyase (adding cysteine), EC 2.5.1.48, 4.2.99.9
   Succinate + Cystathionine <=> L-Cysteine + O-Succinyl-L-homoserine  (cytosol)

182. peptide-L-methionine:thioredoxin-disulfide S-oxidoreductase, EC 1.8.4.11
   H2O + trdox + Peptide-L-methionine <=> trdrd + Peptide-L-methionine (S)-S-oxide  (cytosol)

183. 2'-Deoxyribonucleoside diphosphate:oxidized-thioredoxin, EC 1.17.4.1
   trdrd + Ribonucleoside diphosphate => H2O + 2'-Deoxyribonucleoside diphosphate + trdox  (cytosol)

184. peptide-methionine:thioredoxin-disulfide S-oxidoreductase, EC 1.8.4.12
   H2O + trdox + Peptide-L-methionine <=> trdrd + Peptide-L-methionine (R)-S-oxide  (cytosol)

185. 2'-Deoxyribonucleoside triphosphate:oxydized-thioredoxin, EC 1.17.4.2
   Ribonucleoside triphosphate + trdrd => H2O + 2'-Deoxyribonucleoside triphosphate + trdox  (cytosol)

186. L-methionine:thioredoxin-disulfide S-oxidoreductase [L-methionine, EC 1.8.4.14
   H2O + L-Methionine + trdox <=> trdrd + L-Methionine (R)-S-oxide  (cytosol)

187. sn-Glycero-3-phospho-1-inositol glycerophosphohydrolase, EC 3.1.4.44, 3.1.4.46
   H2O + sn-glycero-3-Phospho-1-inositol => Glycerol-3-phosphate + L-Inositol  (cytosol)

188. Phenol sulfate sulfohydrolase, EC 3.1.6.1
   H2O + Arylsulfate => Sulfate + H+ + Phenol  (cytosol)

189. Sulfate adenyltransferase, EC 2.7.7.4
   H2O + ATP + GTP + Sulfate => Phosphate + PPi + GDP + APS  (cytosol)

190. S-(5-deoxy-D-ribos-5-yl)-L-homocysteine homocysteine-lyase, EC 4.4.1.21
   H2O + S-Ribosylhomocysteine => D-Ribose + Homocysteine  (cytosol)

191. Cellobiose 2-epimerase, EC 5.1.3.11
   CELB <=> D-Glucosyl-D-mannose  (cytosol)

192. N-Acylsphingosine amidohydrolase, EC 3.5.1.23
   H2O + Ceramide => Carboxylic acid + Sphingoid  (cytosol)

193. Lactose 6-phosphate galactohydrolase, EC 3.2.1.23
   H2O + Lactose-6-phosphate => Phosphate + H+ + LACT  (cytosol)

194. Lactose galactohydrolase, EC 3.2.1.108, 3.2.1.23
   H2O + LACT => D-Glucose + Galactose  (cytosol)

195. Amylomaltase (maltohexaose), EC 2.4.1.25
   Maltose + Maltohexaose <=> D-Glucose + Maltoheptaose  (cytosol)

196. Glucokinase, EC 2.7.1.2
   ATP + D-Glucose => ADP + beta-D-Glucose 6-phosphate  (cytosol)

197. beta-glucosidase (methyl-alpha-D-glucoside), EC 3.2.1.21
   H2O + alpha-Methyl-D-glucoside <=> D-Glucose + Methanol  (cytosol)

198. beta-glucosidase, EC 3.2.1.21
   H2O + beta-Methylglucoside <=> D-Glucose + Methanol  (cytosol)

199. Hydorogen-peroxide:hydrogen-peroxide oxidoreductase, EC 1.11.1.6, 1.11.1.7
   H2O2 + Methanol => 2 H2O + Formaldehyde  (cytosol)

200. Protein-L-glutamate-O4-methyl-ester acylhydrolase, EC 3.1.1.61
   H2O + Protein glutamate methyl ester <=> H+ + Methanol + Protein glutamate  (cytosol)

201. S-Adenosyl-L-methionine:protein-L-glutamate O-methyltransferase, EC 2.1.1.80
   S-Adenosyl-L-methionine + Protein glutamate => S-Adenosyl-homocysteine + Protein glutamate methyl ester  (cytosol)

202. aldose-1-epimerase, EC 5.1.3.3
   beta D-Galactose <=> Galactose  (cytosol)

203. Isomaltose 6-alpha-D-glucanohydrolase, EC 3.2.1.10
   H2O + Brachiose => 2 D-Glucose  (cytosol)

204. N-Acyl-O-acetylneuraminate O-acetylesterase, EC 3.1.1.53
   H2O + N-Acetyl-O-acetylneuraminate => Acetate + H+ + Neu5Ac  (cytosol)

205. Pyrimidine-5'-nucleotide phosphoribo(deoxyribo)hydrolase, EC 3.2.2.10
   H2O + Pyrimidine 5'-nucleotide => 3 H+ + ribose-5-phosphate + Pyrimidine  (cytosol)

206. Purine nucleoside:orthophosphate ribosyltransferase, EC 2.4.2.1
   Phosphate + H+ + Nebularine <=> Purine + Ribose 1-phosphate  (cytosol)

207. Shikimate:NADP+ 5-oxidoreductase, EC 1.1.1.25
   NADPH + H+ + 5-Dehydroshikimate => NADP + Shikimate  (cytosol)

208. 5alpha-cholestan-3-one:NADP+ delta7-oxidoreductase, EC 1.3.1.22
   NADPH + H+ + Cholestenone => NADP + 5alpha-Cholestan-3-one  (cytosol)

209. Hydorogen-peroxide:hydrogen-peroxide oxidoreductase, EC 1.11.1.6
   3 O2 + 2 3-Hydroxyanthranilate => 3 H2O2 + Cinnavalininate  (cytosol)

210. D-O-Phosphoserine phosphohydrolase, EC 3.1.3.3
   H2O + D-O-Phosphoserine => Phosphate + H+ + D-Serine  (cytosol)

211. 2-Propyn-1-al:NAD+ oxidoreductase, EC 1.2.1.3
   H2O + NAD + 2-Propyn-1-al => NADH + 2 H+ + Propynoate  (cytosol)

212. dTDPglucose 4-epimerase, EC 5.1.3.2
   dTDPglucose <=> dTDP-galactose  (cytosol)

213. 2-Acetolactate methylmutase, EC 5.4.99.3, 1.1.1.86
   2-Oxo-3-hydroxyisovalerate => ALCTT  (cytosol)

214. 3'-Ribonucleotide phosphohydrolase, EC 3.1.3.6
   H2O + 3'-Ribonucleotide => Phosphate + H+ + Ribonucleoside  (cytosol)

215. rxn02260, EC 3.1.2.4, 6.2.1.-
   ADP + Phosphate + 3-Hydroxypropanoyl-CoA <=> ATP + CoA + Hydracrylic acid  (cytosol)

216. 1-Palmitoylglycerol-3-phosphate:NADP+ oxidoreductase, EC 1.1.1.101
   NADPH + H+ + Palmitoylglycerone phosphate => NADP + 1-Palmitoylglycerol 3-phosphate  (cytosol)

217. Nucleoside-2',3'-cyclic-phosphate 3'-nucleotidohydrolase, EC 3.1.4.16
   H2O + 2',3'-Cyclic nucleotide => Nucleoside 3'-phosphate  (cytosol)

218. Galactosylglycerol galactohydrolase, EC 3.2.1.23
   H2O + Galactosylglycerol => Glycerol + Galactose  (cytosol)

219. ATP:sedoheptulose 7-phosphate, EC 2.7.1.14
   ATP + Volemulose => ADP + Sedoheptulose 1-phosphate  (cytosol)

220. Digalactosylceramide galactohydrolase, EC 3.2.1.22
   H2O + Digalactosylceramide => Galactose + Cerebroside  (cytosol)

221. L-Glutaminyl-peptide gamma-gluramyltransferase (cyclizing), EC 2.3.2.5
   H+ + L-Glutaminyl-peptide => NH3 + 5-Oxoprolyl-peptide  (cytosol)

222. N-Acetylmuramoyl-Ala amidohydrolase, EC 3.5.1.28
   H2O + N-Acetylmuramoyl-Ala <=> L-Alanine + N-Acetyl-D-muramoate  (cytosol)

223. N-Acetylmuramoyl-Ala amidohydrolase, EC 3.5.1.28
   H2O + N-Acetylmuramoyl-Ala <=> L-Alanine + N-Acetylmuramate  (cytosol)

224. O-Succinylbenzoyl-CoA 1,4-dihydroxy-2-naphthoate-lyase, EC 4.1.3.36
   Succinylbenzoyl-CoA => CoA + 1-4-Dihydroxy-2-naphthoate  (cytosol)

225. Trihexosylceramide N-acetylhexosaminohydrolase, EC 3.2.1.52
   H2O + Globoside => N-Acetyl-D-chondrosamine + Trihexosylceramide  (cytosol)

226. 3-Phospho-D-erythronate hydro-lyase, EC 4.2.1.11
   3-Phospho-D-erythronate <=> H2O + Phosphoenol-4-deoxy-3-tetrulosonate  (cytosol)

227. (S)-4-Amino-5-oxopentanoate:NADP+ 5-oxidoreductase, EC 1.2.1.41
   NADP + Phosphate + L-Glutamate1-semialdehyde <=> NADPH + L-Glutamyl 1-phosphate  (cytosol)

228. UDPgalactose:beta-D-galactosyl-1,4-N-acetyl-D-glucosamine, EC 2.4.1.87
   UDP-galactose + N-Acetyllactosamine <=> UDP + alpha-D-Galactosyl-1,3-beta-D-galactosyl-1,4-N-acetyl-D-glucosamine  (cytosol)

229. rxn03129, EC 1.3.99.-
   FADH2 + 3alpha,7alpha-Dihydroxy-5beta-cholest-24-enoyl-CoA => FAD + 3alpha,7alpha-Dihydroxy-5beta-cholestanoyl-CoA  (cytosol)

230. rxn03148, EC 1.3.99.-
   FADH2 + 3alpha,7alpha,12alpha-Trihydroxy-5beta-cholest-24-enoyl-CoA => FAD + 3alpha,7alpha,12alpha-Trihydroxy-5beta-cholestanoyl-CoA  (cytosol)

231. UDPgalactose:beta-D-galactosyl-beta-1,4-N-acetyl-D-glucosaminyl-, EC 2.4.1.87
   UDP-galactose + beta-D-Galactosyl-beta-1,4-N-acetyl-D-glucosaminylglycopeptide <=> UDP + alpha-D-Galactosyl-1,3-D-galactosylbeta-1,4-N-acetyglucosaminyl- glycopeptide  (cytosol)

232. ATP:L-methione S-adenosyltransferase, EC 2.5.1.6
   H2O + ATP + Selenomethionine <=> Phosphate + PPi + Se-Adenosylselenomethionine  (cytosol)

233. dTDP-6-deoxy-L-mannose:NADP+ 4-oxidoreductase, EC 1.1.1.133
   NADPH + H+ + GDP-4-oxo-L-rhamnose => NADP + GDP-L-rhamnose  (cytosol)

234. rxn03282, EC 1.1.1.1
   NAD + 5beta-Cholestane-3alpha,7alpha,26-triol <=> NADH + H+ + 3alpha,7alpha-Dihydroxy-5beta-cholestan-26-al  (cytosol)

235. 3alpha,7alpha-Dihydroxy-5beta-cholestan-26-al:NAD+ oxidoreductase, EC 1.2.1.3
   H2O + NAD + 3alpha,7alpha-Dihydroxy-5beta-cholestan-26-al => NADH + 2 H+ + 3alpha,7alpha-Dihydroxy-5beta-cholestanate  (cytosol)

236. ATP:adenylylsulfate 3'-phosphotransferase, EC 2.7.1.25
   ATP + Adenylylselenate <=> ADP + H+ + 3'-Phosphoadenylylselenate  (cytosol)

237. Se-Adenosylselenohomocysteine hydrolase, EC 3.3.1.1
   H2O + Se-Adenosylselenohomocysteine <=> Adenosine + Selenohomocysteine  (cytosol)

238. Undecaprenyl-diphospho-N-acetylmuramoyl-(N-acetylglucosamine)-, EC 6.3.1.2
   ATP + NH3 + Undecaprenyl-diphospho-N-acetylmuramoyl--N-acetylglucosamine-L-ala-D-glu-meso-2-6-diaminopimeloyl-D-ala-D-ala => ADP + Phosphate + H+ + Undecaprenyl-diphospho-N-acetylmuramoyl-(N-acetylglucosamine)-L-alanyl-D-glutaminyl-meso-2,6-diaminopimeloyl-D-alanyl-D-alanine  (cytosol)

239. Gal-beta1->3GalNAc-beta1->4Gal-beta1->4Glc-beta1->1'Cer, EC 3.2.1.23
   H2O + GA1 => Galactose + GA2  (cytosol)

240. beta-D-Galactosyl-1,4-beta-D-glucosylceramide, EC 3.2.1.52
   H2O + GA2 => N-Acetyl-D-chondrosamine + LacCer  (cytosol)

241. Acylneuraminyl hydrolase, EC 3.2.1.18
   H2O + GQ1 => Neu5Ac + GT1b  (cytosol)

242. rxn03467, EC 3.2.1.18
   H2O + GT1b => Neu5Ac + GD1b  (cytosol)

243. rxn03548, EC 1.1.1.1
   trans-3-Chloro-2-propene-1-ol => 2 H+ + 3-Chloroallyl aldehyde  (cytosol)

244. ADPglucose:sn-glycerol-3-phosphate 2-beta-D-glucosyltransferase, EC 1.2.1.3
   H2O + 3-Chloroallyl aldehyde => 3 H+ + cis-3-Chloroacrylic acid  (cytosol)

245. rxn03549, EC 1.1.1.1
   cis-3-Chloro-2-propene-1-ol => 2 H+ + 3-Chloroallyl aldehyde  (cytosol)

246. (R)-2-Hydroxyacid:NADP+ oxidoreductase, EC 1.1.1.272
   NADP + (S)-3-Sulfolactate <=> NADPH + H+ + 3-Sulfopyruvate  (cytosol)

247. rxn04286
   dTDP-4-oxo-6-deoxy-D-glucose <=> dTDP-3-oxo-6-deoxy-D-glucose  (cytosol)

248. rxn04866, EC 1.1.1.271
   NADPH + H+ + GDP-4-keto-6-L-deoxygalactose => NADP + GDP-L-fucose  (cytosol)

249. CoA:NADP+ oxidoreductase, EC 1.8.1.14
   NADPH + H+ + CoA-disulfide => NADP + 2 CoA  (cytosol)

250. di-trans,poly-cis-decaprenyl-diphosphate:isopentenyl-diphosphate, EC 2.5.1.31
   Isopentenyldiphosphate + all trans Decaprenyl diphosphate => PPi + Bactoprenyl diphosphate  (cytosol)

251. murein polymerizing transglycosylase 2 (three linked units)
   Undecaprenyl-diphospho-N-acetylmuramoyl--N-acetylglucosamine-L-ala-D-glu-meso-2-6-diaminopimeloyl-D-ala-D-ala + two linked disacharide pentapeptide murein units (uncrosslinked, middle of chain) <=> Bactoprenyl diphosphate + three linked disacharide pentapeptide murein units (uncrosslinked, middle of chain)  (cytosol)

252. murein crosslinking transpeptidase 1A:(A2pm->D-ala) (periplasm)
   three linked disacharide pentapeptide murein units (uncrosslinked, middle of chain) <=> 2 D-Alanine + three disacharide linked murein units (pentapeptide crosslinked tetrapeptide (A2pm->D-ala) tetrapeptide corsslinked tetrapeptide (A2pm->D-ala)) (middle of chain)  (cytosol)

253. murein D,D-carboxypeptidase (murein5px4p) (periplasm), EC 3.4.16.4
   H2O + two disacharide linked murein units, pentapeptide crosslinked tetrapeptide (A2pm->D-ala) (middle of chain) <=> D-Alanine + two disacharide linked murein units, tetrapeptide corsslinked tetrapeptide (A2pm->D-ala) (middle of chain)  (cytosol)

254. murein D,D-carboxypeptidase (murein5px4px4p) (periplasm), EC 3.4.16.4
   H2O + three disacharide linked murein units (pentapeptide crosslinked tetrapeptide (A2pm->D-ala) tetrapeptide corsslinked tetrapeptide (A2pm->D-ala)) (middle of chain) <=> D-Alanine + three disacharide linked murein units (tetrapeptide crosslinked tetrapeptide (A2pm->D-ala) & tetrapeptide corsslinked tetrapeptide (A2pm->D-ala)) (middle of chain)  (cytosol)

255. murein D,D-carboxypeptidase (murein5p5p) (periplasm), EC 3.4.16.4
   H2O + two linked disacharide pentapeptide murein units (uncrosslinked, middle of chain) <=> D-Alanine + two linked disacharide pentapeptide and tetrapeptide murein units (uncrosslinked, middle of chain)  (cytosol)

256. murein D,D-carboxypeptidase (murein5p4p) (periplasm), EC 3.4.16.4
   H2O + two linked disacharide pentapeptide and tetrapeptide murein units (uncrosslinked, middle of chain) <=> D-Alanine + two linked disacharide tetrapeptide murein units (uncrosslinked, middle of chain)  (cytosol)

257. murein D,D-carboxypeptidase (murein5p3p) (periplasm), EC 3.4.16.4
   H2O + two linked disacharide pentapeptide and tripeptide murein units (uncrosslinked, middle of chain) <=> D-Alanine + two linked disacharide tetrapeptide and tripeptide murein units (uncrosslinked, middle of chain)  (cytosol)

258. murein L,D-carboxypeptidase (murein4p4p) (periplasm), EC 3.4.17.13
   H2O + two linked disacharide tetrapeptide murein units (uncrosslinked, middle of chain) <=> D-Alanine + two linked disacharide tetrapeptide and tripeptide murein units (uncrosslinked, middle of chain)  (cytosol)

259. murein L,D-carboxypeptidase (murein4p3p) (periplasm), EC 3.4.17.13
   H2O + two linked disacharide tetrapeptide and tripeptide murein units (uncrosslinked, middle of chain) <=> D-Alanine + two linked disacharide tripeptide murein units (uncrosslinked, middle of chain)  (cytosol)

260. D-alanine-poly(phosphoribitol) ligase, EC 6.1.1.13
   45 ATP + 45 D-Alanine + Prenol-45n teichoic acid => 45 PPi + 45 AMP + Prenol-45n teichoic acid-alanine substituted  (cytosol)

261. Teichoic acid (D-alanine substituted) export, EC 3.6.3.40
   Prenol-45n teichoic acid-alanine substituted + Peptidoglycan polymer (n-1 subunits) => Undecaprenylphosphate + glycerol teichoic acid (n=45), linked, D-ala substituted  (cytosol)

262. murein D,D-endopeptidase (murein5px4p) (periplasm)
   H2O + two disacharide linked murein units, pentapeptide crosslinked tetrapeptide (A2pm->D-ala) (middle of chain) <=> two linked disacharide pentapeptide and tetrapeptide murein units (uncrosslinked, middle of chain)  (cytosol)

263. 5'-ribonucleotide phosphohydrolase, EC 3.1.3.5
   H2O + 5'-Ribonucleotide => Phosphate + H+ + Ribonucleoside  (cytosol)

264. FACOAL140(ISO), EC 6.2.1.3
   ATP + CoA + H+ + fa1 => PPi + AMP + fa1coa  (cytosol)

265. isotetradecanoyl-1-acylglycerol-3-phosphate O-acyltransferase, EC 2.3.1.51
   fa1coa + 1-isotetradecanoyl-sn-glycerol 3-phosphate => CoA + 1,2-diisotetradecanoyl-sn-glycerol 3-phosphate  (cytosol)

266. FACOAL150(anteiso), EC 6.2.1.3
   ATP + CoA + H+ + fa4 => PPi + AMP + fa4coa  (cytosol)

267. anteisopentadecanoyl-1-acylglycerol-3-phosphate O-acyltransferase, EC 2.3.1.51
   fa4coa + 1-anteisopentadecanoyl-sn-glycerol 3-phosphate => CoA + 1,2-dianteisopentadecanoyl-sn-glycerol 3-phosphate  (cytosol)

268. FACOAL150(ISO), EC 6.2.1.3
   ATP + CoA + H+ + fa3 => PPi + AMP + fa3coa  (cytosol)

269. isopentadecanoyl-1-acylglycerol-3-phosphate O-acyltransferase, EC 2.3.1.51
   fa3coa + 1-isopentadecanoyl-sn-glycerol 3-phosphate => CoA + 1,2-diisopentadecanoyl-sn-glycerol 3-phosphate  (cytosol)

270. FACOAL160(ISO), EC 6.2.1.3
   ATP + CoA + H+ + fa6 => PPi + AMP + fa6coa  (cytosol)

271. isohexadecanoyl-1-acylglycerol-3-phosphate O-acyltransferase, EC 2.3.1.51
   fa6coa + 1-isohexadecanoyl-sn-glycerol 3-phosphate => CoA + 1,2-diisohexadecanoyl-sn-glycerol 3-phosphate  (cytosol)

272. FACOAL170(anteiso), EC 6.2.1.3
   ATP + CoA + H+ + fa12 => PPi + AMP + fa12coa  (cytosol)

273. anteisoheptadecanoyl-1-acylglycerol-3-phosphate O-acyltransferase, EC 2.3.1.51
   fa12coa + 1-anteisoheptadecanoyl-sn-glycerol 3-phosphate => CoA + 1,2-dianteisoheptadecanoyl-sn-glycerol 3-phosphate  (cytosol)

274. FACOAL170(ISO), EC 6.2.1.3
   ATP + CoA + H+ + fa11 => PPi + AMP + fa11coa  (cytosol)

275. isoheptadecanoyl-1-acylglycerol-3-phosphate O-acyltransferase, EC 2.3.1.51
   fa11coa + 1-isoheptadecanoyl-sn-glycerol 3-phosphate => CoA + 1,2-diisoheptadecanoyl-sn-glycerol 3-phosphate  (cytosol)

276. Chloride:hydrogen-peroxide oxidoreductase, EC 1.11.1.10
   H2O2 + 2 Cl- + 2 RH <=> 2 H2O + 2 RCl  (cytosol)

277. chloride:hydrogen-peroxide oxidoreductase, EC 1.11.1.10
   H2O2 + Cl- + RH <=> 2 H2O + RCl  (cytosol)

278. rxn05778, EC 1.4.1.1, 1.4.1.2, 1.4.1.3, 1.4.1.4, 1.4.1.5, 1.4.1.7, 1.4.1.8, 1.4.1.9, 1.4.1.10, 1.4.1.12, 1.4.1.15, 1.4.1.19, 1.4.1.20
   NADH + NH3 + 2-Oxo acid => H2O + NAD + alpha-Amino acid  (cytosol)

279. rxn05779, EC 1.4.1.1, 1.4.1.2, 1.4.1.3, 1.4.1.4, 1.4.1.5, 1.4.1.7, 1.4.1.8, 1.4.1.9, 1.4.1.10, 1.4.1.12, 1.4.1.15, 1.4.1.19, 1.4.1.20
   NADPH + NH3 + 2-Oxo acid => H2O + NADP + alpha-Amino acid  (cytosol)

280. Aldehyde:NAD+ oxidoreductase, EC 1.2.1.3
   H2O + NAD + RCHO => NADH + Carboxylic acid + 2 H+  (cytosol)

281. 3-Acylpyruvate acylhydrolase, EC 3.7.1.5
   H2O + 3-Acylpyruvate => Pyruvate + Carboxylic acid + H+  (cytosol)

282. Secondary_alcohol:NAD+ oxidoreductase, EC 1.1.1.1
   NADH + H+ + Ketone => NAD + Secondary alcohol  (cytosol)

283. Orthophosphoric-monoester phosphohydrolase (alkaline optimum), EC 3.1.3.1, 3.1.3.2
   H2O + Phosphate monoester => Phosphate + Alcohol + H+  (cytosol)

284. Dethiobiotin:sulfur sulfurtransferase, EC 2.8.1.6
   2 S-Adenosyl-L-methionine + S + Dethiobiotin => 2 L-Methionine + BIOT + 2 5'-Deoxyadenosine  (cytosol)

285. L-Histidinal:NAD+ oxidoreductase, EC 1.1.1.23
   2 NADH + H+ + L-Histidine => H2O + 2 NAD + L-Histidinal  (cytosol)

286. 2-Lysophosphatidylcholine acylhydrolase, EC 3.1.1.5
   2 H2O + Lecithin => 2 Carboxylic acid + 2 H+ + Glycerophosphocholine  (cytosol)

287. Phosphatidylcholine 2-acylhydrolase, EC 3.1.1.4
   H2O + Lecithin => Carboxylic acid + H+ + 2-Lysolecithin  (cytosol)

288. Phosphatidylcholine 1-acylhydrolase, EC 3.1.1.32
   H2O + Lecithin => Carboxylic acid + H+ + 3-Lysolecithin  (cytosol)

289. 2-Acyl-sn-glycero-3-phosphocholine acylhydrolase, EC 3.1.1.5
   H2O + 3-Lysolecithin => Carboxylic acid + H+ + Glycerophosphocholine  (cytosol)

290. acyl-[acyl-carrier-protein]:NAD+ oxidoreductase, EC 1.3.1.9
   NADH + H+ + trans-2,3-Dehydroacyl-[acyl-carrier protein] => NAD + Acyl-[acyl-carrier protein]  (cytosol)

291. Acyl-[acyl-carrier protein]:NADP+ oxidoreductase (A-specific), EC 1.3.1.10, 1.3.1.39
   NADPH + H+ + trans-2,3-Dehydroacyl-[acyl-carrier protein] => NADP + Acyl-[acyl-carrier protein]  (cytosol)

292. NADH:ubiquinone oxidoreductase, EC 1.6.5.3
   NADH + H+ + Q => NAD + QH2  (cytosol)

293. ATP:protein-L-histidine N(pi)-phosphotransferase, EC 2.7.13.1
   ADP + H+ + Protein N-pros-phosphohistidine => ATP + Protein histidine  (cytosol)

294. Hydorogen-peroxide:hydrogen-peroxide oxidoreductase, EC 1.11.1.6
   2 O2 + 2 3-Hydroxyanthranilate => 2 H2O2 + 2 H+ + Cinnavalininate  (cytosol)

295. UDPgalactose:beta-D-galactosyl-1,4-N-acetyl-D-glucosaminide, EC 2.4.1.87
   UDP-galactose + beta-D-Galactosyl-1,4-N-acetyl-D-glucosaminyl-R <=> UDP + alpha-D-Galactosyl-1,3-beta-D-galactosyl-1,4-N-acetyl-D- glucosaminyl-R  (cytosol)

296. rxn06285, EC 2.1.1.72
   S-Adenosyl-L-methionine + DNA adenine => S-Adenosyl-homocysteine + H+ + DNA 6-methylaminopurine  (cytosol)

297. tRNA-uridine uracilmutase, EC 5.4.99.12
   tRNA uridine => tRNA pseudouridine  (cytosol)

298. Plasmenylcholine 2-acylhydrolase, EC 3.1.1.4
   H2O + Plasmenylcholine => H+ + 1-Alkenylglycerophosphocholine + Alkanate  (cytosol)

299. 1-(1-Alkenyl)-sn-glycero-3-phosphocholine acylhydrolase, EC 3.1.1.5
   H2O + 1-Alkenylglycerophosphocholine => H+ + Glycerophosphocholine + Alkenate  (cytosol)

300. alpha-L-fucoside fucohydrolase, EC 3.2.1.51
   H2O + alpha-L-Fucoside => Alcohol + L-Fucose  (cytosol)

301. 6-Phospho-beta-D-galactoside 6-phosphogalactohydrolase, EC 3.2.1.85
   H2O + 6-Phospho-beta-D-galactoside => Alcohol + 6-Phospho-D-galactose  (cytosol)

302. 1-Phosphatidyl-D-myo-inositol inositolphosphohydrolase, EC 4.6.1.13
   1-Phosphatidyl-myo-inositol <=> D-myo-Inositol 1,2-cyclic phosphate + 1,2-Diacyl-sn-glycerol  (cytosol)

303. S-Adenosyl-L-methionine:unsaturated-phospholipid methyltransferase, EC 2.1.1.79
   S-Adenosyl-L-methionine + Phospholipid olefinic fatty acid => S-Adenosyl-homocysteine + H+ + Phospholipid cyclopropane fatty acid  (cytosol)

304. rxn06394, EC 3.2.1.18
   H2O + GM3 => Neu5Ac + LacCer  (cytosol)

305. tRNA-guanine:queuine tRNA-ribosyltransferase, EC 2.4.2.29
   Base Q + tRNA guanine => H+ + Guanine + tRNA queuine  (cytosol)

306. Monoamide of a dicarboxylic acid amidohydrolase, EC 3.5.1.3
   H2O + Monoamide of a dicarboxylic acid => NH3 + Dicarboxylate  (cytosol)

307. NADH:protein-disulfide oxidoreductase, EC 1.8.1.8
   NAD + Protein dithiol => NADH + H+ + Protein disulfide  (cytosol)

308. NADPH:protein-disulfide oxidoreductase, EC 1.8.1.8
   NADP + Protein dithiol <=> NADPH + H+ + Protein disulfide  (cytosol)

309. UDPglucose:poly(glycerol-phosphate) alpha-D-glucosyltransferase, EC 2.4.1.52
   UDP-glucose + (Glycerophosphate)n <=> UDP + alpha-D-Glucosylpoly(glycerol phosphate)  (cytosol)

310. S-(2-Hydroxyacyl)glutathione hydrolase, EC 3.1.2.6
   H2O + S-(2-Hydroxyacyl)glutathione => GSH + 2-Hydroxy carboxylate  (cytosol)

311. arsenate reductase, EC 1.20.4.1
   2 GSH + 2 H+ + Arsenate <=> H2O + Oxidized glutathione + Arsenite  (cytosol)

312. glutathione:NAD+ oxidoreductase, EC 1.8.1.7
   NADH + H+ + Oxidized glutathione => NAD + 2 GSH  (cytosol)

313. S-Adenosyl-L-methionine:protein-L-isoaspartate O-methyltransferase, EC 2.1.1.77
   S-Adenosyl-L-methionine + Protein L-isoaspartate => S-Adenosyl-homocysteine + Protein L-isoaspartate methyl ester  (cytosol)

314. Aminoacyl-tRNA aminoacylhydrolase, EC 3.1.1.29
   H2O + N-Substituted aminoacyl-tRNA => H+ + tRNA + N-Substituted amino acid  (cytosol)

315. Digalactosyl-diacylglycerol galactohydrolase, EC 3.2.1.22
   H2O + DGDG => Galactose + MGDG  (cytosol)

316. rxn06760, EC 3.2.1.18
   H2O + GD1a => Neu5Ac + GM1  (cytosol)

317. D-Galactosyl-N-acetyl-D-galactosaminyl-(N-acetylneuraminyl)-D-, EC 3.2.1.23
   H2O + GM1 => Galactose + GM2  (cytosol)

318. rxn06752, EC 3.2.1.18
   H2O + GM2 => Neu5Ac + GA2  (cytosol)

319. Cyanoglycoside glucohydrolase, EC 3.2.1.21
   H2O + Cyanoglycoside => D-Glucose + Cyanohydrin  (cytosol)

320. rxn06889, EC 1.1.1.1
   cis-3-Chloro-2-propene-1-ol => 2 H+ + cis-3-Chloroallyl aldehyde  (cytosol)

321. Formyl-L-methionyl peptide amidohydrolase, EC 3.5.1.88
   H2O + Formyl-L-methionyl peptide <=> Formate + H+ + Methionyl peptide  (cytosol)

322. rubredoxin:superoxide oxidoreductase, EC 1.15.1.2
   2 H+ + O2- + Reduced rubredoxin <=> H2O2 + Oxidized rubredoxin  (cytosol)

323. rxn07056, EC 3.5.1.1, 3.5.1.2, 3.5.1.3, 3.5.1.4, 3.5.1.5, 3.5.1.6, 3.5.1.12, 3.5.1.19, 3.5.1.20, 3.5.1.29, 3.5.1.30, 3.5.1.35, 3.5.1.38, 3.5.1.42, 3.5.1.43, 3.5.1.44
   H2O + Amide => NH3 + Carboxylic acid  (cytosol)

324. rxn07059, EC 3.5.3.5, 3.5.3.6, 3.5.3.9, 3.5.3.12, 3.5.3.13
   NH3 + Amide => H2O + H+ + Amidines  (cytosol)

325. alpha-D-glucuronate:N-acetyl-beta-D-galactosaminyl-(1->4)-beta-D-, EC 2.4.1.226
   UDPglucuronate + N-Acetyl-beta-D-galactosaminyl-(1->4)-beta-D- glucuronosylproteoglycan <=> UDP + beta-D-Glucuronosyl-(1->3)-N-acetyl-beta-D-galactosaminyl-(1->4)- beta-D-glucuronosylproteoglycan  (cytosol)

326. myo-inositol-hexakisphosphate 5-phosphohydrolase, EC 3.1.3.62, 3.1.3.72
   H2O + Phytate => Phosphate + H+ + myo-Inositol 1,2,3,4,6-pentakisphosphate  (cytosol)

327. myo-inositol-hexakisphosphate 5-phosphohydrolase, EC 3.1.3.62
   H2O + Phytate => Phosphate + H+ + myo-Inositol pentakisphosphate  (cytosol)

328. 3-oxoacyl-[acyl-carrier-protein] reductase (n-C12:1), EC 1.1.1.100
   NADPH + H+ + 3-oxo-cis-dodec-5-enoyl-[acyl-carrier protein] => NADP + (R)-3-hydroxy-cis-dodec-5-enoyl-[acyl-carrier protein]  (cytosol)

329. 3-oxoacyl-[acyl-carrier-protein] reductase (n-C14:1), EC 1.1.1.100
   NADPH + H+ + 3-oxo-cis-myristol-7-eoyl-[acyl-carrier protein] => NADP + (R)-3-hydroxy-cis-myristol-7-eoyl-[acyl-carrier protein]  (cytosol)

330. 3-oxoacyl-[acyl-carrier-protein] reductase (n-C16:1), EC 1.1.1.100
   NADPH + H+ + 3-oxo-cis-palm-9-eoyl-[acyl-carrier protein] => NADP + (R)-3-hydroxy-cis-palm-9-eoyl-[acyl-carrier protein]  (cytosol)

331. 3-oxoacyl-[acyl-carrier-protein] reductase (n-C18:0), EC 1.1.1.100
   NADPH + H+ + 3-Oxooctadecanoyl-[acyl-carrier protein] => NADP + R-3-Hydroxyoctadecanoyl-acyl-carrierprotein-  (cytosol)

332. 3-oxoacyl-[acyl-carrier-protein] reductase (n-C18:1), EC 1.1.1.100
   NADPH + H+ + 3-oxo-cis-vacc-11-enoyl-[acyl-carrier protein] => NADP + (R)-3-hydroxy-cis-vacc-11-enoyl-[acyl-carrier protein]  (cytosol)

333. 3-oxoacyl-[acyl-carrier-protein] reductase (n-C4:0), EC 1.1.1.100
   NADPH + H+ + Acetoacetyl-ACP => NADP + (R)-3-Hydroxyacyl-[acyl-carrier protein]  (cytosol)

334. 4-amino-2-methyl-5-phosphomethylpyrimidine synthetase
   H2O + NAD + AIR => NADH + 2 Formate + 4 H+ + 4-Amino-5-phosphomethyl-2-methylpyrimidine  (cytosol)

335. Biotin synthase, EC 2.8.1.6
   S-Adenosyl-L-methionine + S + Dethiobiotin => L-Methionine + H+ + BIOT + 5'-Deoxyadenosine  (cytosol)

336. cyclopropane fatty acid synthase (Phosphatidylglycerol, n-C16:0), EC 2.1.1.79
   2 S-Adenosyl-L-methionine + Phosphatidylglycerol dihexadec-9-enoyl => 2 S-Adenosyl-homocysteine + 2 H+ + cyclopropane phosphatidylglycerol dihexadec-9,10-cyclo-anoyl  (cytosol)

337. cyclopropane fatty acid synthase (Phosphatidylglycerol, n-C18:0), EC 2.1.1.79
   2 S-Adenosyl-L-methionine + Phosphatidylglycerol dioctadec-11-enoyl => 2 S-Adenosyl-homocysteine + 2 H+ + cyclopropane phosphatidylglycerol dioctadec-11,12-cyclo-anoyl  (cytosol)

338. diacylglycerol kinase (n-C12:0), EC 2.7.1.107
   ATP + 1,2-Diacyl-sn-glycerol didodecanoyl => ADP + 1,2-didodecanoyl-sn-glycerol 3-phosphate  (cytosol)

339. Phospholipase A1 (phosphatidate, n-C12:0) (periplasm), EC 3.1.1.32
   H2O + 1,2-didodecanoyl-sn-glycerol 3-phosphate => H+ + ddca + 2-dodecanoyl-sn-glycerol 3-phosphate  (cytosol)

340. Lysophospholipase L2 (2-acylglycerophosphotidate, n-C12:0), EC 3.1.1.5
   H2O + 2-dodecanoyl-sn-glycerol 3-phosphate => H+ + Glycerol-3-phosphate + ddca  (cytosol)

341. Phospholipase A2 (phosphatidate, n-C12:0) (periplasm), EC 3.1.1.4
   H2O + 1,2-didodecanoyl-sn-glycerol 3-phosphate => H+ + ddca + 1-dodecanoyl-sn-glycerol 3-phosphate  (cytosol)

342. 1-tetradecanoyl-sn-glycerol 3-phosphate O-acyltransferase (n-C12:0), EC 2.3.1.51
   Dodecanoyl-ACP + 1-dodecanoyl-sn-glycerol 3-phosphate => ACP + 1,2-didodecanoyl-sn-glycerol 3-phosphate  (cytosol)

343. Lysophospholipase L1 (2-acylglycerophosphotidate, n-C12:0) (periplasm), EC 3.1.1.5
   H2O + 1-dodecanoyl-sn-glycerol 3-phosphate => H+ + Glycerol-3-phosphate + ddca  (cytosol)

344. diacylglycerol kinase (n-C14:0), EC 2.7.1.107
   ATP + 1,2-Diacyl-sn-glycerol ditetradecanoyl => ADP + 1,2-ditetradecanoyl-sn-glycerol 3-phosphate  (cytosol)

345. Phospholipase A1 (phosphatidate, n-C14:0) (periplasm), EC 3.1.1.32
   H2O + 1,2-ditetradecanoyl-sn-glycerol 3-phosphate => H+ + Myristic acid + 2-tetradecanoyl-sn-glycerol 3-phosphate  (cytosol)

346. Lysophospholipase L2 (2-acylglycerophosphotidate, n-C14:0), EC 3.1.1.5
   H2O + 2-tetradecanoyl-sn-glycerol 3-phosphate => H+ + Glycerol-3-phosphate + Myristic acid  (cytosol)

347. Phospholipase A2 (phosphatidate, n-C14:0) (periplasm), EC 3.1.1.4
   H2O + 1,2-ditetradecanoyl-sn-glycerol 3-phosphate => H+ + Myristic acid + 1-tetradecanoyl-sn-glycerol 3-phosphate  (cytosol)

348. 1-tetradecanoyl-sn-glycerol 3-phosphate O-acyltransferase (n-C14:0), EC 2.3.1.51
   Myristoyl-ACP + 1-tetradecanoyl-sn-glycerol 3-phosphate => ACP + 1,2-ditetradecanoyl-sn-glycerol 3-phosphate  (cytosol)

349. Lysophospholipase L1 (2-acylglycerophosphotidate, n-C14:0) (periplasm), EC 3.1.1.5
   H2O + 1-tetradecanoyl-sn-glycerol 3-phosphate => H+ + Glycerol-3-phosphate + Myristic acid  (cytosol)

350. myristoyl-1-acylglycerol-3-phosphate O-acyltransferase, EC 2.3.1.51
   Myristoyl-CoA + 1-tetradecanoyl-sn-glycerol 3-phosphate => CoA + 1,2-ditetradecanoyl-sn-glycerol 3-phosphate  (cytosol)

351. diacylglycerol kinase (n-C14:1), EC 2.7.1.107
   ATP + 1,2-Diacyl-sn-glycerol ditetradec-7-enoyl => ADP + 1,2-ditetradec-7-enoyl-sn-glycerol 3-phosphate  (cytosol)

352. diacylglycerol kinase (n-C16:0), EC 2.7.1.107
   ATP + 1,2-Diacyl-sn-glycerol dihexadecanoyl => ADP + 1,2-dihexadecanoyl-sn-glycerol 3-phosphate  (cytosol)

353. Phospholipase A1 (phosphatidate, n-C16:0) (periplasm), EC 3.1.1.32
   H2O + 1,2-dihexadecanoyl-sn-glycerol 3-phosphate => H+ + Palmitate + 2-hexadecanoyl-sn-glycerol 3-phosphate  (cytosol)